Organism: Streptomyces puniciscabiei. Proteins placed by automatic annotation (unreviewed entries).

Sub-pathway: IMP from hypoxanthine
Step 1 of 1: hypoxanthine phosphoribosyltransferase (EC 2.4.2.8). Genes: FB563_2383 (A0A542UEB1)
  GMP + diphosphate = guanine + 5-phospho-alpha-D-ribose 1-diphosphate [RHEA:25424]
  IMP + diphosphate = hypoxanthine + 5-phospho-alpha-D-ribose 1-diphosphate [RHEA:17973]

Pathway: IMP biosynthesis via salvage pathway (purine metabolism) in Streptomyces puniciscabiei.
